Organism: Chara braunii
Source: MapMan bin assignment (PLAZA 5.0)

Component (1):
CBR_g547

Component (1):
CBR_g24261

MapMan bin: Cell cycle organisation > mitosis and meiosis > meiotic recombination > meiotic crossover > class I interference-sensitive crossover pathway > MSH4-MSH5 Holliday junction stabilizing heterodimer
Identifier: 13.3.5.5.1.2
Parent bin: Cell cycle organisation > mitosis and meiosis > meiotic recombination > meiotic crossover > class I interference-sensitive crossover pathway
Child terms with annotated genes: Cell cycle organisation > mitosis and meiosis > meiotic recombination > meiotic crossover > class I interference-sensitive crossover pathway > MSH4-MSH5 Holliday junction stabilizing heterodimer > component MSH4 (1); Cell cycle organisation > mitosis and meiosis > meiotic recombination > meiotic crossover > class I interference-sensitive crossover pathway > MSH4-MSH5 Holliday junction stabilizing heterodimer > component MSH5 (1)
